MapMan bin: Vesicle trafficking > post-Golgi trafficking > clathrin coated vesicle (CCV) machinery > AP-1 trans-Golgi network cargo adaptor complex
Species: Pisum sativum
Database: MapMan bin assignment (PLAZA 5.0)
Identifier: 22.3.1.2
Parent bin: Vesicle trafficking > post-Golgi trafficking > clathrin coated vesicle (CCV) machinery
Child terms with annotated genes: Vesicle trafficking > post-Golgi trafficking > clathrin coated vesicle (CCV) machinery > AP-1 trans-Golgi network cargo adaptor complex > large subunit gamma (AP1G) (2); Vesicle trafficking > post-Golgi trafficking > clathrin coated vesicle (CCV) machinery > AP-1 trans-Golgi network cargo adaptor complex > large subunit beta (AP1/2B) (1); Vesicle trafficking > post-Golgi trafficking > clathrin coated vesicle (CCV) machinery > AP-1 trans-Golgi network cargo adaptor complex > medium subunit mu (AP1M) (2); Vesicle trafficking > post-Golgi trafficking > clathrin coated vesicle (CCV) machinery > AP-1 trans-Golgi network cargo adaptor complex > small subunit sigma (AP1S) (2)

Vesicle trafficking > post-Golgi trafficking > clathrin coated vesicle (CCV) machinery > AP-1 trans-Golgi network cargo adaptor complex > large subunit gamma (AP1G) (2):
Psat2g105480, Psat4g127600

Vesicle trafficking > post-Golgi trafficking > clathrin coated vesicle (CCV) machinery > AP-1 trans-Golgi network cargo adaptor complex > large subunit beta (AP1/2B) (1):
- Psat7g179680

Vesicle trafficking > post-Golgi trafficking > clathrin coated vesicle (CCV) machinery > AP-1 trans-Golgi network cargo adaptor complex > medium subunit mu (AP1M) (2):
- Psat4g115080
- Psat2g093960

Vesicle trafficking > post-Golgi trafficking > clathrin coated vesicle (CCV) machinery > AP-1 trans-Golgi network cargo adaptor complex > small subunit sigma (AP1S) (2):
- Psat2g001600
- Psat2g022240
